Pathway: Ribosome - Rhodococcus sacchari
KEGG pathway rsf03010
Organism: Rhodococcus sacchari (Prokaryotes > Bacteria > Actinomycetota > Rhodococcus)
Genes are placed on KEGG's reference pathway by orthology. The organism may not use every step.
Only part of this genome's gene assignments is listed here.
Class: Genetic Information Processing > Translation

[Genes]
- OED52_01890: 16S ribosomal RNA [K01977]
- rplA (OED52_15710): large subunit ribosomal protein L1 [K02863]
- rplJ (OED52_15705): large subunit ribosomal protein L10 [K02864]
- rplK (OED52_15715): large subunit ribosomal protein L11 [K02867]
- rplN (OED52_15210): large subunit ribosomal protein L14 [K02874]
- rplO (OED52_15165): large subunit ribosomal protein L15 [K02876]
- rplP (OED52_15225): large subunit ribosomal protein L16 [K02878]
- rplQ (OED52_15110): large subunit ribosomal protein L17 [K02879]
- rplR (OED52_15180): large subunit ribosomal protein L18 [K02881]
- rplT (OED52_11430): large subunit ribosomal protein L20 [K02887]
- rplU (OED52_08160): large subunit ribosomal protein L21 [K02888]
- rplV (OED52_15235): large subunit ribosomal protein L22 [K02890]
- rplW (OED52_15250): large subunit ribosomal protein L23 [K02892]
- rplX (OED52_15205): large subunit ribosomal protein L24 [K02895]
- OED52_04805: 50S ribosomal protein L25/general stress protein Ctc [K02897]
- rpmA (OED52_08165): large subunit ribosomal protein L27 [K02899]
- rpmB (OED52_08245): large subunit ribosomal protein L28 [K02902]
- rpmC (OED52_15220): large subunit ribosomal protein L29 [K02904]
- rplC (OED52_15260): large subunit ribosomal protein L3 [K02906]
- rpmD (OED52_15170): large subunit ribosomal protein L30 [K02907]
- rpmE (OED52_07340): large subunit ribosomal protein L31 [K02909]
- rpmF (OED52_08285): large subunit ribosomal protein L32 [K02911]
- rpmG (OED52_15745): large subunit ribosomal protein L33 [K02913]
- rpmH (OED52_20735): large subunit ribosomal protein L34 [K02914]
- rpmI (OED52_11435): large subunit ribosomal protein L35 [K02916]
- rpmJ (OED52_15135): large subunit ribosomal protein L36 [K02919]
- rplE (OED52_15200): large subunit ribosomal protein L5 [K02931]
- rplL (OED52_15700): large subunit ribosomal protein L7/L12 [K02935]
- rplI (OED52_20280): large subunit ribosomal protein L9 [K02939]
- rpsA (OED52_11540): small subunit ribosomal protein S1 [K02945]
- rpsK (OED52_15125): small subunit ribosomal protein S11 [K02948]
- rpsL (OED52_15555): small subunit ribosomal protein S12 [K02950]
- rpsM (OED52_15130): small subunit ribosomal protein S13 [K02952]
- rpsO (OED52_08705): small subunit ribosomal protein S15 [K02956]
- rpsP (OED52_08365): small subunit ribosomal protein S16 [K02959]
- rpsQ (OED52_15215): small subunit ribosomal protein S17 [K02961]
- rpsR (OED52_04505): small subunit ribosomal protein S18 [K02963]
- rpsR (OED52_20285): small subunit ribosomal protein S18 [K02963]
- rpsS (OED52_15240): small subunit ribosomal protein S19 [K02965]
- rpsB (OED52_08475): small subunit ribosomal protein S2 [K02967]
- rpsC (OED52_15230): small subunit ribosomal protein S3 [K02982]
- rpsD (OED52_15120): small subunit ribosomal protein S4 [K02986]
- rpsE (OED52_15175): small subunit ribosomal protein S5 [K02988]
- rpsF (OED52_20295): small subunit ribosomal protein S6 [K02990]
- rpsG (OED52_15550): small subunit ribosomal protein S7 [K02992]
- rpsH (OED52_15190): small subunit ribosomal protein S8 [K02994]
- rpsI (OED52_15045): small subunit ribosomal protein S9 [K02996]
